L-isoleucine biosynthesis in Buchnera aphidicola (Thelaxes californica)

Class: Amino-acid biosynthesis. Proteins placed by automatic annotation (unreviewed entries).

Sub-pathway: L-isoleucine from 2-oxobutanoate
Step 1 of 4: acetolactate synthase (EC 2.2.1.6). Genes: ilvB (D9V80_00870, A0A4D6YK23), ilvN (D9V80_00865, A0A4D6YLR4)
  2 pyruvate + H(+) = (2S)-2-acetolactate + CO2 [RHEA:25249]
Step 2 of 4: ketol-acid reductoisomerase (NADP(+)) (EC 1.1.1.86); ketol-acid reductoisomerase [NAD(P)(+)] (EC 1.1.1.383). Genes: ilvC (D9V80_02400, A0A4D6YCB1)
  (2R)-2,3-dihydroxy-3-methylbutanoate + NADP(+) = (2S)-2-acetolactate + NADPH + H(+) [RHEA:22068]
  (2R,3R)-2,3-dihydroxy-3-methylpentanoate + NADP(+) = (S)-2-ethyl-2-hydroxy-3-oxobutanoate + NADPH + H(+) [RHEA:13493]
Step 3 of 4: dihydroxy-acid dehydratase (EC 4.2.1.9). Genes: ilvD (D9V80_02405, A0A4D6YLQ6)
  (2R)-2,3-dihydroxy-3-methylbutanoate = 3-methyl-2-oxobutanoate + H2O [RHEA:24809]
  (2R,3R)-2,3-dihydroxy-3-methylpentanoate = (S)-3-methyl-2-oxopentanoate + H2O [RHEA:27694]
